Pathway: Nitrogen metabolism - Citricoccus sp. SGAir0253
KEGG pathway cig00910
Organism: Citricoccus sp. SGAir0253 (Prokaryotes > Bacteria > Actinomycetota > Citricoccus)
Projected from a reference pathway through KEGG orthologs, so not all of it need apply to this organism.
Class: Metabolism > Energy metabolism

The biological process of the nitrogen cycle is a complex interplay among different microorganisms catalyzing different reactions, where nitrogen is found in various oxidation states ranging from +5 in nitrate to -3 in ammonia. The core nitrogen cycle involves four reduction pathways and two oxidation pathways. Nitrogen fixation is the process of reducing atmospheric molecular nitrogen to ammonia, a biologically useful reduced form incorporated into amino acids and other vital compounds. The ability of fixing atmospheric nitrogen by the nitrogenase enzyme complex is present in restricted prokaryotes (diazotrophs). The other reduction pathways are assimilatory nitrate reduction and dissimilatory nitrate reduction both for conversion to ammonia, and denitrification. Denitrification is a respiration in which nitrate or nitrite is reduced as a terminal electron acceptor under low oxygen or anoxic conditions, producing gaseous nitrogen compounds (N2, NO and N2O) to the atmosphere. The two oxidation pathways are nitrification and anaerobic ammonium oxidation (anammox). Nitrification is the oxidation of ammonia (NH3) with oxygen into nitrite followed by the oxidation of nitrite into nitrate. The first step is performed by ammonia-oxidizing microorganisms (e.g., Nitrosomonas and Nitrosococcus) and the second step by nitrite-oxidizing microorganisms (e.g., Nitrobacter). Anammox is a biochemical process of oxidizing ammonium (NH4+) into dinitrogen gas (N2) using nitrite as an electron acceptor. It occurs in the anammoxosome, a membrane bound compartment inside the cytoplasm, of anammox bacteria (e.g., Planctomycetes).

Dissimilatory nitrate reduction, nitrate => ammonia (module M00530, complete in this genome):
1. Nitrate => Nitrite. Nitrite + Acceptor + H2O <=> Nitrate + Reduced acceptor (R00798, EC 1.7.99.-). Catalysed by nitrate reductase / nitrite oxidoreductase, alpha subunit: E7744_10365; nitrate reductase / nitrite oxidoreductase, beta subunit: narH (E7744_10360); nitrate reductase gamma subunit: narI (E7744_10350). Alternatively: Nitrate + Hydroquinone <=> Nitrite + Quinone + H2O (R09497, EC 1.7.5.1). Catalysed by nitrate reductase / nitrite oxidoreductase, alpha subunit: E7744_10365; nitrate reductase / nitrite oxidoreductase, beta subunit: narH; nitrate reductase gamma subunit: narI.
2. Nitrite => Ammonia. Ammonia + 3 NAD+ + 2 H2O <=> Nitrite + 3 NADH + 3 H+ (R00787, EC 1.7.1.15). Catalysed by nitrite reductase (NADH) small subunit: nirD (E7744_03740).

Further reactions:
  Ammonia => L-Glutamine. ATP + L-Glutamate + Ammonia <=> ADP + Orthophosphate + L-Glutamine (R00253, EC 6.3.1.2). Catalysed by glutamine synthetase: glnA (E7744_06355), glnA (E7744_06370).
  L-Glutamate <=> Ammonia. L-Glutamate + NADP+ + H2O <=> 2-Oxoglutarate + Ammonia + NADPH + H+ (R00248, EC 1.4.1.13, 1.4.1.4). Catalysed by glutamate dehydrogenase (NADP+): E7744_11780; glutamate synthase (NADPH) large chain: gltB (E7744_08110).
  L-Glutamine => L-Glutamate. 2 L-Glutamate + NADP+ <=> L-Glutamine + 2-Oxoglutarate + NADPH + H+ (R00114, EC 1.4.1.13). Catalysed by glutamate synthase (NADPH) large chain: gltB.

Other genes on the map:
  E7744_10345: NarK/NasA family nitrate transporter [K02575]

Modules complete in this genome:
  Dissimilatory nitrate reduction, nitrate => ammonia (M00530)
